One subsystem of EMBL GEMs Bacillus bogoriensis ATCC BAA 922, a genome-scale metabolic model of Bacillus bogoriensis ATCC BAA 922: 93 reactions and 106 genes.
The model file names no subsystems; reactions are grouped by the subsystem or pathway that their identifiers have in BiGG, VMH, KEGG or MetaCyc, so a group may be only a fragment of its pathway.

1. 5'-deoxyadenosine nuclosidase
   5'-Deoxyadenosine + H2O -> 5'-deoxyribose + Adenine  (cytosol)

2. Acyl-carrier protein synthase, EC 2.7.8.7
   Apoprotein + Coenzyme A -> Acyl carrier protein + H+ + Adenosine 3',5'-bisphosphate  (cytosol)
   Genes: WP_026675759.1

3. 4-amino-4-deoxychorismate synthase, EC 2.6.1.85
   Chorismate + L-Glutamine -> 4-amino-4-deoxychorismate + L-Glutamate  (cytosol)
   Genes: WP_026673657.1 and WP_026673658.1

4. 4-aminobenzoate synthase, EC 4.1.3.38
   4-amino-4-deoxychorismate -> 4-Aminobenzoate + H+ + Pyruvate  (cytosol)
   Genes: WP_026673656.1 or WP_026673872.1

5. Dihydropteroate synthase, EC 2.5.1.15
   4-Aminobenzoate + 6-hydroxymethyl-dihydropterin pyrophosphate -> Dihydropteroate + Diphosphate  (cytosol)
   Genes: WP_084309272.1

6. Dihydrofolate synthase, EC 6.3.2.17
   ATP + Dihydropteroate + L-Glutamate -> ADP + 7,8-Dihydrofolate + H+ + Phosphate  (cytosol)
   Genes: WP_035177311.1

7. Dihydrofolate reductase, EC 1.5.1.3
   7,8-Dihydrofolate + H+ + Nicotinamide adenine dinucleotide phosphate - reduced <-> Nicotinamide adenine dinucleotide phosphate + 5,6,7,8-Tetrahydrofolate  (cytosol)
   Genes: WP_026673559.1 or WP_026673786.1

8. 1-deoxy-D-xylulose 5-phosphate synthase, EC 2.2.1.7
   Glyceraldehyde 3-phosphate + H+ + Pyruvate -> CO2 + 1-deoxy-D-xylulose 5-phosphate  (cytosol)
   Genes: WP_026674921.1

9. 1-deoxy-D-xylulose reductoisomerase, EC 1.1.1.267
   1-deoxy-D-xylulose 5-phosphate + H+ + Nicotinamide adenine dinucleotide phosphate - reduced -> 2-C-methyl-D-erythritol 4-phosphate + Nicotinamide adenine dinucleotide phosphate  (cytosol)
   Genes: WP_026674251.1

10. 2-C-methyl-D-erythritol 4-phosphate cytidylyltransferase, EC 2.7.7.60
   2-C-methyl-D-erythritol 4-phosphate + CTP + H+ -> 4-(cytidine 5'-diphospho)-2-C-methyl-D-erythritol + Diphosphate  (cytosol)
   Genes: WP_026673471.1

11. 4-(cytidine 5'-diphospho)-2-C-methyl-D-erythritol kinase, EC 2.7.1.148
   4-(cytidine 5'-diphospho)-2-C-methyl-D-erythritol + ATP -> 2-phospho-4-(cytidine 5'-diphospho)-2-C-methyl-D-erythritol + ADP + H+  (cytosol)
   Genes: WP_026673686.1

12. 2-C-methyl-D-erythritol 2,4-cyclodiphosphate synthase, EC 4.6.1.12
   2-phospho-4-(cytidine 5'-diphospho)-2-C-methyl-D-erythritol -> 2-C-methyl-D-erythritol 2,4-cyclodiphosphate + CMP  (cytosol)
   Genes: WP_035178540.1

13. 2C-methyl-D-erythritol 2,4 cyclodiphosphate dehydratase
   2-C-methyl-D-erythritol 2,4-cyclodiphosphate + Nicotinamide adenine dinucleotide - reduced -> 1-hydroxy-2-methyl-2-(E)-butenyl 4-diphosphate + H2O + Nicotinamide adenine dinucleotide  (cytosol)
   Genes: WP_026674695.1

14. 1-hydroxy-2-methyl-2-(E)-butenyl 4-diphosphate reductase (dmpp), EC 1.17.1.2
   H+ + 1-hydroxy-2-methyl-2-(E)-butenyl 4-diphosphate + Nicotinamide adenine dinucleotide - reduced -> Dimethylallyl diphosphate + H2O + Nicotinamide adenine dinucleotide  (cytosol)
   Genes: WP_026673024.1 or WP_026674680.1

15. Dimethylallyltranstransferase, EC 2.5.1.1
   Dimethylallyl diphosphate + Isopentenyl diphosphate -> Geranyl diphosphate + Diphosphate  (cytosol)
   Genes: WP_026674919.1

16. Geranyltranstransferase, EC 2.5.1.10
   Geranyl diphosphate + Isopentenyl diphosphate -> Farnesyl diphosphate + Diphosphate  (cytosol)
   Genes: WP_026674919.1 or WP_035179431.1

17. Octaprenyl pyrophosphate synthase, EC 2.5.1.90
   Farnesyl diphosphate + 5 Isopentenyl diphosphate -> All-trans-Octaprenyl diphosphate + 5 Diphosphate  (cytosol)

18. 1,4-dihydroxy-2-naphthoate octaprenyltransferase, EC 2.5.1.74
   1,4-Dihydroxy-2-naphthoate + H+ + All-trans-Octaprenyl diphosphate -> 2-Demethylmenaquinol 8 + CO2 + Diphosphate  (cytosol)
   Genes: WP_026673039.1 and WP_035178316.1

19. Isopentenyl-diphosphate D-isomerase, EC 5.3.3.2
   Isopentenyl diphosphate <-> Dimethylallyl diphosphate  (cytosol)
   Genes: WP_026673025.1 or WP_084309378.1

20. 1-hydroxy-2-methyl-2-(E)-butenyl 4-diphosphate reductase (ipdp), EC 1.17.1.2
   H+ + 1-hydroxy-2-methyl-2-(E)-butenyl 4-diphosphate + Nicotinamide adenine dinucleotide - reduced -> H2O + Isopentenyl diphosphate + Nicotinamide adenine dinucleotide  (cytosol)
   Genes: WP_026673024.1 or WP_026674680.1

21. Thiazole phosphate synthesis
   ATP + L-Cysteine + 1-deoxy-D-xylulose 5-phosphate + L-Tyrosine -> 4-Methyl-5-(2-phosphoethyl)-thiazole + L-Alanine + AMP + CO2 + H+ + H2O + Diphosphate + 4-Hydroxy-benzyl alcohol  (cytosol)
   Genes: WP_026672485.1 or WP_026674724.1 or (WP_026671632.1 and WP_084309051.1)

22. Thiamine-phosphate diphosphorylase, EC 2.5.1.3
   2-Methyl-4-amino-5-hydroxymethylpyrimidine diphosphate + 4-Methyl-5-(2-phosphoethyl)-thiazole + H+ -> Diphosphate + Thiamin monophosphate  (cytosol)
   Genes: WP_026674723.1

23. Thiamine-phosphate kinase, EC 2.7.4.16
   ATP + Thiamin monophosphate -> ADP + Thiamine diphosphate  (cytosol)
   Genes: WP_026673325.1

24. Thiamin pyrophosphatase, EC 3.6.1.15
   H2O + Thiamine diphosphate -> H+ + Phosphate + Thiamin monophosphate  (cytosol)
   Genes: WP_084309340.1

25. Alanine transaminase
   L-Alanine + Pyridoxal 5'-phosphate -> Pyridoxamine 5'-phosphate + Pyruvate  (cytosol)

26. Hypothetical enyme, EC 3.1.3.74
   H2O + Pyridoxamine 5'-phosphate -> Phosphate + Pyridoxamine  (cytosol)
   Genes: WP_026673351.1 or WP_026673551.1

27. Pyridoxamine kinase, EC 2.7.1.35
   ATP + Pyridoxamine -> ADP + H+ + Pyridoxamine 5'-phosphate  (cytosol)

28. Pyridoxamine 5'-phosphate oxidase, EC 1.4.3.5
   H2O + O2 + Pyridoxamine 5'-phosphate -> Hydrogen peroxide + Ammonium + Pyridoxal 5'-phosphate  (cytosol)
   Genes: WP_026672078.1

29. Pyridoxal 5-phosphate phosphatase, EC 3.1.3.74
   H2O + Pyridoxal 5'-phosphate -> Phosphate + Pyridoxal  (cytosol)
   Genes: WP_026673351.1 or WP_026673551.1 or WP_026674928.1 or WP_026675437.1

30. Pyridoxal kinase, EC 2.7.1.35
   ATP + Pyridoxal -> ADP + H+ + Pyridoxal 5'-phosphate  (cytosol)

31. Glutamyl-tRNA synthetase, EC 6.1.1.24
   ATP + L-Glutamate + TRNA (Glu) -> AMP + L-Glutamyl-tRNA(Glu) + Diphosphate  (cytosol)
   Genes: WP_026673473.1

32. Glutamyl-tRNA reductase, EC 1.2.1.70
   L-Glutamyl-tRNA(Glu) + H+ + Nicotinamide adenine dinucleotide phosphate - reduced -> L-Glutamate 1-semialdehyde + Nicotinamide adenine dinucleotide phosphate + TRNA (Glu)  (cytosol)
   Genes: WP_026671516.1

33. Glutamate-1-semialdehyde aminotransferase, EC 5.4.3.8
   L-Glutamate 1-semialdehyde <-> 5-Amino-4-oxopentanoate  (cytosol)
   Genes: WP_026671511.1 or WP_026673740.1

34. Porphobilinogen synthase, EC 4.2.1.24
   2 5-Amino-4-oxopentanoate -> H+ + 2 H2O + Porphobilinogen  (cytosol)
   Genes: WP_026671512.1

35. Hydroxymethylbilane synthase, EC 4.3.1.8
   H2O + 4 Porphobilinogen -> Hydroxymethylbilane + 4 Ammonium  (cytosol)
   Genes: WP_026671514.1

36. Uroporphyrinogen-III synthase, EC 4.2.1.75
   Hydroxymethylbilane -> H2O + Uroporphyrinogen III  (cytosol)
   Genes: WP_026672074.1 or WP_035177147.1

37. Uroporphyrinogen methyltransferase, EC 2.1.1.107
   2 S-Adenosyl-L-methionine + Uroporphyrinogen III -> 2 S-Adenosyl-L-homocysteine + Dihydrosirohydrochlorin + H+  (cytosol)
   Genes: WP_035177147.1

38. Sirohydrochlorin dehydrogenase (NAD), EC 1.3.1.76
   Dihydrosirohydrochlorin + Nicotinamide adenine dinucleotide -> H+ + Nicotinamide adenine dinucleotide - reduced + Sirohydrochlorin  (cytosol)
   Genes: WP_035179412.1

39. Sirohydrochlorin ferrochelatase, EC 4.99.1.4
   Fe2+ + Sirohydrochlorin -> 3 H+ + Siroheme  (cytosol)
   Genes: WP_035179412.1

40. Uroporphyrinogen decarboxylase (uroporphyrinogen III), EC 4.1.1.37
   4 H+ + Uroporphyrinogen III -> 4 CO2 + Coproporphyrinogen III  (cytosol)
   Genes: WP_026672474.1

41. Coproporphyrinogen oxidase (O2 required), EC 1.3.3.3
   Coproporphyrinogen III + 2 H+ + O2 -> 2 CO2 + 2 H2O + Protoporphyrinogen IX  (cytosol)
   Genes: WP_026674629.1

42. Protoporphyrinogen oxidase (aerobic), EC 1.3.3.4
   1.5 O2 + Protoporphyrinogen IX -> 3 H2O + Protoporphyrin  (cytosol)
   Genes: WP_026672472.1 or WP_026672789.1

43. Ferrochelatase, EC 4.99.1.1
   Fe2+ + Protoporphyrin -> 2 H+ + Protoheme  (cytosol)

44. S-adenosylmethione:2-demethylmenaquinone methyltransferase
   2-Demethylmenaquinone 8 + S-Adenosyl-L-methionine -> S-Adenosyl-L-homocysteine + H+ + Menaquinone 8  (cytosol)
   Genes: WP_026674468.1

45. 5-amino-6-(5-phosphoribosylamino)uracil reductase, EC 1.1.1.193
   5-Amino-6-(5'-phosphoribosylamino)uracil + H+ + Nicotinamide adenine dinucleotide phosphate - reduced -> 5-Amino-6-(5'-phosphoribitylamino)uracil + Nicotinamide adenine dinucleotide phosphate  (cytosol)
   Genes: WP_026673167.1

46. Pyrimidine phosphatase, EC 3.1.3.-
   5-Amino-6-(5'-phosphoribitylamino)uracil + H2O -> 4-(1-D-Ribitylamino)-5-aminouracil + Phosphate  (cytosol)

47. Riboflavin synthase, EC 2.5.1.78
   4-(1-D-Ribitylamino)-5-aminouracil + 3,4-dihydroxy-2-butanone 4-phosphate -> 6,7-Dimethyl-8-(1-D-ribityl)lumazine + 2 H2O + Phosphate  (cytosol)
   Genes: WP_026673170.1 or (WP_026673168.1 and WP_026673170.1)

48. Riboflavin synthase, EC 2.5.1.9
   2 6,7-Dimethyl-8-(1-D-ribityl)lumazine -> 4-(1-D-Ribitylamino)-5-aminouracil + Riboflavin  (cytosol)
   Genes: WP_026673168.1 and WP_026673170.1

49. Riboflavin kinase, EC 2.7.1.26
   ATP + Riboflavin -> ADP + FMN + H+  (cytosol)
   Genes: WP_026674239.1

50. FMN adenylyltransferase, EC 2.7.7.2
   ATP + FMN + H+ -> Flavin adenine dinucleotide oxidized + Diphosphate  (cytosol)
   Genes: WP_026674239.1

51. FMN reductase, EC 1.5.1.42
   FMN + H+ + Nicotinamide adenine dinucleotide - reduced -> Reduced FMN + Nicotinamide adenine dinucleotide  (cytosol)
   Genes: WP_026674827.1

52. Aspartate 1-decarboxylase, EC 4.1.1.15
   L-Aspartate + H+ -> Beta-Alanine + CO2  (cytosol)
   Genes: WP_026673075.1

53. Pantothenate synthase, EC 6.3.2.1
   Beta-Alanine + ATP + (R)-Pantoate -> AMP + H+ + (R)-Pantothenate + Diphosphate  (cytosol)
   Genes: WP_026673074.1

54. Pantothenate kinase, EC 2.7.1.33
   ATP + (R)-Pantothenate -> D-4'-Phosphopantothenate + ADP + H+  (cytosol)
   Genes: WP_026673661.1 or WP_026673876.1

55. L-aspartate oxidase, EC 1.4.3.16
   L-Aspartate + O2 -> H+ + Hydrogen peroxide + Iminoaspartate  (cytosol)
   Genes: WP_084309141.1

56. Quinolinate synthase, EC 2.5.1.72
   Dihydroxyacetone phosphate + Iminoaspartate -> 2 H2O + Phosphate + Quinolinate  (cytosol)
   Genes: WP_026672459.1

57. Nicotinate-nucleotide diphosphorylase (carboxylating), EC 2.4.2.19
   2 H+ + 5-Phospho-alpha-D-ribose 1-diphosphate + Quinolinate -> CO2 + Nicotinate D-ribonucleotide + Diphosphate  (cytosol)
   Genes: WP_026672460.1

58. Biotin synthase, EC 2.8.1.6
   Dethiobiotin + 2 Sulfur <-> Biotin + Hydrogen sulfide  (cytosol)

59. Cyclic pyranopterin monophosphate synthase, EC 4.1.99.18
   GTP + H2O -> Cyclic pyranopterin monophosphate + Diphosphate  (cytosol)
   Genes: WP_026671464.1 and WP_026673941.1

60. Molybdopterin synthase
   Cyclic pyranopterin monophosphate + Cu2+ + 2 MoaD Protein with thiocarboxylate -> 5 H+ + 2 MoaD Protein with carboxylate + Molybdopterin  (cytosol)
   Genes: WP_026671895.1 and WP_026671896.1

61. Molybdopterin synthase sulfurylase
   ATP + H+ + MoaD Protein with carboxylate -> MoaD Protein with bound AMP + Diphosphate  (cytosol)

62. MoaD sulfuration (nadh, assumed)
   IscS with bound sulfur + MoaD Protein with bound AMP + Nicotinamide adenine dinucleotide - reduced -> AMP + IscS sulfur acceptor protein + MoaD Protein with thiocarboxylate + Nicotinamide adenine dinucleotide  (cytosol)
   Genes: WP_026671896.1 and WP_026673600.1

63. ISC Cysteine desulfuration
   L-Cysteine + IscS sulfur acceptor protein -> L-Alanine + IscS with bound sulfur  (cytosol)
   Genes: WP_026673600.1 or WP_051556398.1

64. Molybdopterin adenylyltransferase, EC 2.7.7.75
   ATP + H+ + Molybdopterin -> Adenylated molybdopterin + Diphosphate  (cytosol)
   Genes: WP_026671463.1

65. Bis-molybdenum cofactor synthase
   Molybdenum cofactor + Adenylated molybdopterin -> AMP + Bis-molybdenum cofactor + Cu2+  (cytosol)
   Genes: WP_026671892.1 or WP_026671893.1 or WP_035177455.1

66. Bis-molybdopterin guanine dinucleotide synthase (single GDP)
   Bis-molybdenum cofactor + GTP + H+ -> Bis-molybdopterin mono-guanine dinucleotide + Diphosphate  (cytosol)
   Genes: WP_084309008.1

67. Bis-molybdopterin guanine dinucleotide synthase
   Bis-molybdopterin mono-guanine dinucleotide + GTP + H+ -> Bis-molybdopterin guanine dinucleotide + Diphosphate  (cytosol)
   Genes: WP_084309008.1

68. Molybdenum cofactor synthase
   2 H+ + Molybdate + Adenylated molybdopterin -> AMP + Cu2+ + H2O + Molybdenum cofactor  (cytosol)
   Genes: WP_026671892.1 or WP_026671893.1 or WP_035177455.1

69. 3,4-Dihydroxy-2-butanone-4-phosphate synthase, EC 4.1.99.12
   D-Ribulose 5-phosphate -> 3,4-dihydroxy-2-butanone 4-phosphate + Formate + H+  (cytosol)
   Genes: WP_026673169.1 or WP_035177263.1

70. Glutathione hydralase (periplasmic), EC 3.4.19, 3.4.19.13
   Reduced glutathione + H2O -> Cys-Gly + L-Glutamate  (periplasm)

71. GTP cyclohydrolase I, EC 3.5.4.16
   GTP + H2O -> 2-Amino-4-hydroxy-6-(erythro-1,2,3-trihydroxypropyl)dihydropteridine triphosphate + Formate + H+  (cytosol)
   Genes: WP_026671933.1 or WP_026672148.1 or WP_026673034.1

72. Dihydroneopterin triphosphate pyrophosphatase, EC 3.6.1.67
   2-Amino-4-hydroxy-6-(erythro-1,2,3-trihydroxypropyl)dihydropteridine triphosphate + H2O -> Dihydroneopterin monophosphate + H+ + Diphosphate  (cytosol)
   Genes: WP_026671715.1 or WP_026672914.1 or WP_026675671.1 or WP_035177688.1 or WP_035178583.1 or WP_084309340.1

73. Dihydroneopterin monophosphate dephosphorylase, EC 3.6.1.-
   Dihydroneopterin monophosphate + H2O -> Dihydroneopterin + Phosphate  (cytosol)
   Genes: WP_026671998.1 or WP_035177688.1 or WP_035178583.1 or WP_084309338.1

74. Dihydroneopterin aldolase reversible, EC 4.1.2.25
   Dihydroneopterin <-> 6-hydroxymethyl dihydropterin + Glycolaldehyde  (cytosol)
   Genes: WP_026674489.1

75. 6-hydroxymethyl-dihydropterin pyrophosphokinase, EC 2.7.6.3
   6-hydroxymethyl dihydropterin + ATP -> 6-hydroxymethyl-dihydropterin pyrophosphate + AMP + H+  (cytosol)

76. GTP diphosphokinase, EC 2.7.6.5
   ATP + GTP -> AMP + Guanosine 3'-diphosphate 5'-triphosphate + H+  (cytosol)
   Genes: WP_026672440.1 or WP_026675367.1

77. Guanosine 3'-diphosphate 5'-triphosphate 3'-diphosphatase, EC 3.1.7.2
   Guanosine 3'-diphosphate 5'-triphosphate + H2O -> GTP + Diphosphate  (cytosol)

78. Hydroxymethylpyrimidine kinase (ATP), EC 2.7.1.49
   4-Amino-5-hydroxymethyl-2-methylpyrimidine + ATP -> 4-Amino-2-methyl-5-phosphomethylpyrimidine + ADP + H+  (cytosol)
   Genes: WP_026674727.1

79. Phosphomethylpyrimidine kinase, EC 2.7.4.7
   4-Amino-2-methyl-5-phosphomethylpyrimidine + ATP -> 2-Methyl-4-amino-5-hydroxymethylpyrimidine diphosphate + ADP  (cytosol)
   Genes: WP_026674727.1

80. 2-Methyl-4-amino-5-hydroxymethylpyrimidine diphosphatase
   2-Methyl-4-amino-5-hydroxymethylpyrimidine diphosphate + H2O -> 4-Amino-2-methyl-5-phosphomethylpyrimidine + H+ + Phosphate  (cytosol)
   Genes: WP_026672054.1 or WP_084309340.1

81. 3-methyl-2-oxobutanoate hydroxymethyltransferase, EC 2.1.2.11
   3-Methyl-2-oxobutanoate + H2O + 5,10-Methylenetetrahydrofolate -> 2-Dehydropantoate + 5,6,7,8-Tetrahydrofolate  (cytosol)
   Genes: WP_026673073.1

82. 2-dehydropantoate 2-reductase, EC 1.1.1.169
   2-Dehydropantoate + H+ + Nicotinamide adenine dinucleotide phosphate - reduced -> Nicotinamide adenine dinucleotide phosphate + (R)-Pantoate  (cytosol)
   Genes: WP_026674386.1

83. NAD diphosphatase, EC 3.6.1.9
   H2O + Nicotinamide adenine dinucleotide -> AMP + 2 H+ + NMN  (cytosol)
   Genes: WP_026673848.1 or WP_026675698.1

84. Nicotinamide-nucleotide adenylyltransferase, EC 2.7.7.18
   ATP + H+ + NMN -> Nicotinamide adenine dinucleotide + Diphosphate  (cytosol)
   Genes: WP_026674613.1

85. NAD kinase, EC 2.7.1.23
   ATP + Nicotinamide adenine dinucleotide -> ADP + H+ + Nicotinamide adenine dinucleotide phosphate  (cytosol)
   Genes: WP_026671629.1 or WP_026675366.1

86. NAD synthase (nh3), EC 6.3.1.5
   ATP + Deamino-NAD+ + Ammonium -> AMP + H+ + Nicotinamide adenine dinucleotide + Diphosphate  (cytosol)
   Genes: WP_026672123.1 or WP_026673252.1

87. Nicotinamidase, EC 3.5.1.19
   H2O + Nicotinamide -> Nicotinate + Ammonium  (cytosol)
   Genes: WP_026673917.1 or WP_035177269.1

88. Phosphopantothenoylcysteine decarboxylase, EC 4.1.1.36
   N-((R)-4-Phosphopantothenoyl)-L-cysteine + H+ -> CO2 + Pantetheine 4'-phosphate  (cytosol)
   Genes: WP_026674335.1

89. Pantetheine-phosphate adenylyltransferase, EC 2.7.7.3
   ATP + H+ + Pantetheine 4'-phosphate -> Dephospho-CoA + Diphosphate  (cytosol)
   Genes: WP_026674396.1

90. Dephospho-CoA kinase, EC 2.7.1.24
   ATP + Dephospho-CoA -> ADP + Coenzyme A + H+  (cytosol)
   Genes: WP_026671585.1 or WP_026675225.1

91. Ribosylnicotinamide kinase, EC 2.7.1.22
   ATP + N Ribosylnicotinamide C11H15N2O5 -> ADP + H+ + NMN  (cytosol)
   Genes: WP_051556358.1

92. Iron-sulfur cluster damage (peroxide, spontaneous)
   2 [4Fe-4S] iron-sulfur cluster + 2 H+ + Hydrogen peroxide -> 2 [3Fe-4S] damaged iron-sulfur cluster + 2 Fe3+ + 2 H2O  (cytosol)
   Genes: none (spontaneous)

93. Iron-sulfur cluster repair
   [3Fe-4S] damaged iron-sulfur cluster + Fe2+ -> [4Fe-4S] iron-sulfur cluster  (cytosol)
   Genes: WP_026674757.1

Subsystem: Cofactor and Prosthetic Group Biosynthesis